Organism: Robinsoniella peoriensis. Proteins placed by automatic annotation (unreviewed entries).

Member: pyridoxal 5'-phosphate synthase (glutamine hydrolyzing) (EC 4.3.3.6). Genes: pdxS (DSM106044_02463, A0A4U8Q6Y8)
  aldehydo-D-ribose 5-phosphate + D-glyceraldehyde 3-phosphate + L-glutamine = pyridoxal 5'-phosphate + L-glutamate + phosphate + 3 H2O + H(+) [RHEA:31507]
Member: pyridoxal 5'-phosphate synthase (glutamine hydrolyzing) (EC 4.3.3.6); glutaminase (EC 3.5.1.2). Genes: pdxT (DSM106044_02464, A0A4U8Q6V6)
  aldehydo-D-ribose 5-phosphate + D-glyceraldehyde 3-phosphate + L-glutamine = pyridoxal 5'-phosphate + L-glutamate + phosphate + 3 H2O + H(+) [RHEA:31507]
  L-glutamine + H2O = L-glutamate + NH4(+) [RHEA:15889]

Pathway: pyridoxal 5'-phosphate biosynthesis (cofactor biosynthesis) in Robinsoniella peoriensis.
